# beta-Lactam resistance - Nostoc linckia
KEGG pathway nlk01501
Organism: Nostoc linckia (Prokaryotes > Bacteria > Cyanobacteriota > Nostoc)
The steps and any description are KEGG's general ones. This genome's genes are matched to them by orthology.
Only part of this genome's gene assignments is listed here.
Class: Human Diseases > Drug resistance: antimicrobial

The beta-lactam antibiotics are the most widely used group of antibiotics, which exert their effect by interfering with the structural crosslinking of peptidoglycans in bacterial cell walls. Over the past decades, a rapid increase in the number of beta-lactam-resistant clinical isolates is observed. Bacterial resistance to beta-lactam antibiotics can be achieved by any of the following strategies: producing inactivating enzymes called beta-lactamases, altering the beta-lactam targets of penicillin-binding proteins (PBPs), reducing transport of beta-lactams into the periplasmic space via changes in porins, and using the mechanisms for exclusion of beta-lactams by way of efflux pumps. Resistance may result from intrinsic properties of organisms, through gene mutations, and through plasmid- and transposon-specified genes.

Interactions and regulation (reference wiring, genes placed by orthology):
- NIES25_43320 [penP]/NIES25_59070 [penP] inhibits beta-Lactam antibiotics.
- beta-Lactam antibiotics inhibits NIES25_10480 [acrA].

Genes:
- NIES25_10480: putative multidrug efflux pump, HlyD family protein [K03585]
- NIES25_43320: beta-lactamase [K17836; EC 3.5.2.6]
- NIES25_59070: peptidoglycan glycosyltransferase [K17836; EC 3.5.2.6]
